Betaine biosynthesis via choline pathway in Anthoscopus minutus

Class: Amine and polyamine biosynthesis. Proteins placed by automatic annotation (unreviewed entries).

Sub-pathway: betaine aldehyde from choline (cytochrome c reductase route)
Step 1 of 1: choline dehydrogenase (EC 1.1.99.1). Genes: Chdh (ANTMIN_R02606, A0A7L2E7M1)
  choline + A = betaine aldehyde + AH2 [RHEA:17433]
